Pathway: D-Amino acid metabolism - Halioglobus japonicus
KEGG pathway hja00470
Organism: Halioglobus japonicus (Prokaryotes > Bacteria > other Gammaproteobacteria > Halioglobus)
The steps and any description are KEGG's general ones. This genome's genes are matched to them by orthology.
Class: Metabolism > Metabolism of other amino acids

[Reactions]
  L-Alanine <=> D-Alanine (R00401, EC 5.1.1.1). Catalysed by alanine racemase: BST95_15985.
  D-Alanine => D-Alanyl-D-alanine. ATP + 2 D-Alanine <=> ADP + Orthophosphate + D-Alanyl-D-alanine (R01150, EC 6.3.2.4). Catalysed by D-alanine-D-alanine ligase: BST95_17500.
  D-Glutamine => D-Glutamate. D-Glutamine + H2O <=> D-Glutamate + Ammonia (R01579, EC 3.5.1.2). Catalysed by glutaminase: BST95_05305.
  D-Glutamate => UDP-N-acetylmuramoyl-L-alanyl-D-glutamate. ATP + UDP-N-acetylmuramoyl-L-alanine + D-Glutamate <=> ADP + Orthophosphate + UDP-N-acetylmuramoyl-L-alanyl-D-glutamate (R02783, EC 6.3.2.9). Catalysed by UDP-N-acetylmuramoylalanine--D-glutamate ligase: BST95_17520.
  D-Cysteine => Pyruvate. D-Cysteine + H2O <=> Hydrogen sulfide + Ammonia + Pyruvate (R01874, EC 4.4.1.15). Catalysed by D-cysteine desulfhydrase: BST95_12120.
  LL-2,6-Diaminoheptanedioate <=> meso-2,6-Diaminoheptanedioate (R02735, EC 5.1.1.7). Catalysed by diaminopimelate epimerase: BST95_05700.
  meso-2,6-Diaminoheptanedioate => L-Lysine. meso-2,6-Diaminoheptanedioate <=> L-Lysine + CO2 (R00451, EC 4.1.1.20). Catalysed by diaminopimelate decarboxylase: BST95_05705.
